EMBL GEMs Paenibacillus algorifonticola XJ259: Glyoxylate Metabolism
Organism: Paenibacillus algorifonticola XJ259
3 reactions and 2 genes.
The model file names no subsystems; reactions are grouped by the subsystem or pathway that their identifiers have in BiGG, VMH, KEGG or MetaCyc, so a group may be only a fragment of its pathway.

reaction | equation | compartment | EC | gene rule | PMID
GLYCK: Glycerate kinase | ATP + (R)-Glycerate → 3-Phospho-D-glycerate + ADP + H+ | cytosol | 2.7.1.31 | WP_046233888.1 | -
GLYCLTDx: Glycolate dehydrogenase (NAD) | Glyoxylate + H+ + Nicotinamide adenine dinucleotide - reduced → Glycolate + Nicotinamide adenine dinucleotide | cytosol | 1.1.1.79 | WP_046230261.1 | -
GLYCLTDy: Glycolate dehydrogenase (NADP) | Glyoxylate + H+ + Nicotinamide adenine dinucleotide phosphate - reduced → Glycolate + Nicotinamide adenine dinucleotide phosphate | cytosol | 1.1.1.79 | WP_046230261.1 | -

Genes: WP_046233888.1, WP_046230261.1